EMBL GEMs Chryseobacterium daeguense DSM 19388: genome-scale metabolic model of Chryseobacterium daeguense DSM 19388
Built automatically with CarveMe from the RefSeq genome (Machado et al. 2018, PMID 30192979).

The model has 1662 reactions, 1205 metabolites and 603 genes. Metabolites by compartment: cytosol 822, periplasm 198, extracellular space 185.
The model file names no subsystems; reactions are grouped by the subsystem or pathway that their identifiers have in BiGG, VMH, KEGG or MetaCyc, so a group may be only a fragment of its pathway.

Subsystems (reactions, genes):
- Exchange and demand reactions: 183, 0
- Transport, Inner Membrane: 133, 33
- Cell Envelope Biosynthesis: 120, 41
- Cofactor and Prosthetic Group Biosynthesis: 103, 81
- Alternate Carbon Metabolism: 95, 66
- Nucleotide Salvage Pathway: 91, 34
- Glycerophospholipid metabolism: 89, 10
- Transport, Outer Membrane Porin: 88, 4
- Transport: 60, 29
- Transport, extracellular: 49, 19
- Membrane Lipid Metabolism: 45, 25
- Lipopolysaccharide Biosynthesis / Recycling: 45, 18
- Transport, Outer Membrane: 24, 9
- Arginine and proline metabolism: 24, 22
- Purine and Pyrimidine Biosynthesis: 24, 19
- Inorganic Ion Transport and Metabolism: 23, 18
- Tyrosine, Tryptophan, and Phenylalanine Metabolism: 22, 22
- Reactions with no subsystem: 22, 12
- Glycolysis / Gluconeogenesis: 21, 27
- Methionine Metabolism: 20, 14
- Murein Recycling: 17, 11
- Lysine metabolism: 16, 9
- Aromatic Compound degradation: 15, 3
- Histidine metabolism: 15, 15
- Oxidative Phosphorylation: 14, 12
- Citric Acid Cycle: 13, 16
- Amino acids and related molecules: 13, 9
- Threonine and Lysine Metabolism: 11, 13
- Folate Metabolism: 11, 7
- Pentose phosphate pathway: 11, 11
- Murein Biosynthesis: 11, 5
- Cysteine Metabolism: 9, 17
- Glycine and Serine Metabolism: 9, 12
- Tyrosine metabolism: 7, 4
- Valine, leucine, and isoleucine metabolism: 7, 3
- Lipids: 7, 7
- Alanine and Aspartate Metabolism: 7, 10
- Amino Acid Metabolism: 6, 3
- Nitrogen metabolism: 6, 3
- Central Metabolism: 6, 7
- Xylan Metabolism: 6, 4
- NAD Metabolism: 6, 7
- Methylglyoxal Metabolism: 5, 6
- Carbohydrates and related molecules: 5, 3
- Anaplerotic Reactions: 5, 7
- PHAs Metabolism: 4, 1
- Aromatic Compounds Degradation, B Ketoadipate pathway: 4, 1
- Vitamins and Cofactor Biosynthesis: 4, 3
- Lysine biosynthesis: 4, 3
- Nucleotide Metabolism: 4, 4
- Glycine, serine and threonine metabolism: 4, 1
- Pyrimidine metabolism: 4, 3
- Valine, leucine and isoleucine degradation: 4, 2
- Glutamate metabolism: 4, 3
- Aromatic Acid Breakdown: 3, 1
- Riboflavin metabolism: 3, 4
- Pyruvate metabolism: 3, 2
- Butanoate metabolism: 3, 4
- Starch and sucrose metabolism: 3, 4
- 4 hydroxyphenylacetate catabolism: 3, 1
- Sterol Biosynthesis: 3, 1
- Energy Metabolism: 3, 1
- Glycine, serine, alanine, and threonine metabolism: 3, 3
- Fatty acid synthesis: 3, 2
- Fructose and mannose metabolism: 3, 2
- Mannan Metabolism: 3, 1
- Fatty Acid Degradation: 2, 3
- Nucleotides: 2, 3
- TCA cycle: 2, 2
- Redox Metabolism: 2, 2
- Tryptophan metabolism: 2, 1
- Purine metabolism: 2, 1
- cyanophycin metabolism: 2, 2
- Membrane bioenergetics: 2, 1
- Other Amino Acid Metabolism: 2, 2
- Folate biosynthesis: 2, 3
- Polyprenyl Metabolism: 2, 1
- Glucan Metabolism: 2, 3
- Glyoxylate Metabolism: 2, 1
- Glutathione metabolism: 2, 1
- Laminarine Metabolism: 2, 3
- Biomass and maintenance functions: 2, 3
- Fatty Acid Metabolism: 2, 0
- Respiration: 2, 2
- Pentose and glucuronate interconversions: 2, 1
- Ubiquinone and other terpenoid-quinone biosynthesis: 1, 1
- Benzoate degradation: 1, 1
- Propanoate metabolism: 1, 1
- Nucleotides and nucleic acids: 1, 1
- Coenzymes and prosthetic groups: 1, 1
- IMP Biosynthesis: 1, 2
- Glycerolipid metabolism: 1, 1
- Starch metabolism: 1, 1
- Phenylalanine, tyrosine and tryptophan biosynthesis: 1, 2
- Sulfur metabolism: 1, 1
- Urea cycle/amino group metabolism: 1, 1
- UTP/CTP de novo Synthesis: 1, 1
- Fatty acid activation: 1, 1
- Putative Transporters: 1, 0
- Galactose metabolism: 1, 1
- One carbon pool by folate: 1, 3
- Membrane Metabolism: 1, 0
- Glycogen Metabolism: 1, 1
- Glyoxylate and dicarboxylate metabolism: 1, 1
- Terpenoid backbone biosynthesis: 1, 1
- Fatty acid elongation: 1, 2
- 1 2 Propanediol Catabolism: 1, 0
- Respiratory chain: 1, 1
- Nicotinate and nicotinamide metabolism: 1, 1
- Other: 1, 0
- Nitrite metabolism: 1, 1
- Vitamin B6 metabolism: 1, 1
- Pyridoxine Metabolism: 1, 1
- Alternate Carbon source: 1, 0
- Secondary transporters: 1, 1
- Glycogen and sucrose metabolism: 1, 1
- Lipopolysaccharide biosynthesis: 1, 1
- Cofactor and Prosthetic Group Metabolism: 1, 4

Biomass reaction Biomass reaction: 0.000215957 10-Formyltetrahydrofolate + 0.497466 L-Alanine + 0.000215957 S-Adenosyl-L-methionine + 0.286451 L-Arginine + 0.233442 L-Asparagine + 0.233442 L-Aspartate + 52.4155 ATP + 0.00504062 Calcium + 0.00504062 Chloride + 0.000557809 Coenzyme A + 9.68419e-05 Co2+ + 0.129292 CTP + 0.000686609 Cu2+ + 0.0886878 L-Cysteine + 0.0253397 DATP + 0.0261638 DCTP + 0.0261638 DGTP + 0.0253397 DTTP + 0.000215957 Flavin adenine dinucleotide oxidized + 0.00650293 Fe2+ + 0.00756142 Fe3+ + 0.254849 L-Glutamine + 0.254849 L-Glutamate + 0.59329 Glycine + 0.208303 GTP + 47.0666 H2O + 0.0917461 L-Histidine + 0.281354 L-Isoleucine + 0.189029 Potassium + 0.436303 L-Leucine + 0.332324 L-Lysine + 0.148832 L-Methionine + 0.00840103 Magnesium + 0.000215957 5,10-Methylenetetrahydrofolate + 0.000669178 Mn2+ + 9.68419e-05 Menaquinol 8 + 0.00177318 Nicotinamide adenine dinucleotide + 0.000432883 Nicotinamide adenine dinucleotide phosphate + 0.179414 L-Phenylalanine + 0.214074 L-Proline + 0.000215957 Pyridoxal 5'-phosphate + 0.000215957 Riboflavin + 0.208977 L-Serine + 0.004201 Sulfate + 0.000215957 5,6,7,8-Tetrahydrofolate + 0.000215957 Thiamine diphosphate + 0.245675 L-Threonine + 0.0550478 L-Tryptophan + 0.133541 L-Tyrosine + 0.0968419 Undecaprenyl-diphospho-N-acetylmuramoyl-(N-acetylglucosamine)-L-ala-D-glu-meso-2,6-diaminopimeloyl-D-ala-D-ala + 0.139553 UTP + 0.409798 L-Valine + 0.000330231 Zinc => 52.2462 ADP + 52.2462 H+ + 52.242 Phosphate + 0.749462 Diphosphate